Protein translocation > endoplasmic reticulum > co-translational insertion system > accessory component TPR7
Sorghum bicolor, MapMan bin assignment (PLAZA 5.0)

Identifier: 23.3.1.6
Parent bin: Protein translocation > endoplasmic reticulum > co-translational insertion system

Genes assigned to this bin (1):
- LOC8081147 (outer envelope protein 61)
